Nucleotide Salvage Pathway in Levilinea saccharolytica KIBI 1
Subsystem of EMBL GEMs Levilinea saccharolytica KIBI 1, a genome-scale metabolic model of Levilinea saccharolytica KIBI 1. It holds 102 reactions and 70 genes.
The model file names no subsystems; reactions are grouped by the subsystem or pathway that their identifiers have in BiGG, VMH, KEGG or MetaCyc, so a group may be only a fragment of its pathway.

1. Adenylate kinase (ADK1), EC 2.7.4.3
   AMP + ATP <=> 2 ADP  (cytosol)
   Genes: WP_062418992.1

2. Adentylate kinase (GTP) (ADK3), EC 2.7.4.4
   AMP + GTP <=> ADP + GDP  (cytosol)
   Genes: WP_062418992.1

3. Ap4A synthetase (AP4AS), EC 2.7.7
   2 ATP + H+ => P1,P4-Bis(5'-adenosyl) tetraphosphate + Diphosphate  (cytosol)
   Genes: WP_062417637.1

4. Ap4A hydrolase (AP4AH), EC 3.6.1.41
   P1,P4-Bis(5'-adenosyl) tetraphosphate + H2O => 2 ADP + 2 H+  (cytosol)
   Genes: WP_062416905.1

5. ATP amine hydrolysis (spontaneous) (ATPHs), EC 3.5.4.18
   ATP + H+ + H2O => ITP + Ammonium  (cytosol)
   Genes: none (spontaneous)

6. Adentylate kinase (ITP) (ADK4)
   AMP + ITP <=> ADP + IDP  (cytosol)
   Genes: WP_062418992.1

7. Nucleoside-triphosphatase (ITP) (NTP10), EC 3.6.1.5
   H2O + ITP => H+ + IDP + Phosphate  (cytosol)
   Genes: WP_062419640.1 or WP_062419668.1 or WP_075071245.1

8. Nucleoside triphosphate pyrophosphorylase (itp) (NTPP9), EC 3.6.1.8
   H2O + ITP => H+ + IMP + Diphosphate  (cytosol)
   Genes: WP_062417334.1 or WP_082142869.1

9. 5'-nucleotidase (IMP) (NTD11), EC 3.1.3.5
   H2O + IMP => Inosine + Phosphate  (cytosol)
   Genes: WP_062417671.1

10. Inosine hydrolase (INSH), EC 3.2.2.8
   H2O + Inosine => Hypoxanthine + D-Ribose  (cytosol)
   Genes: WP_062416995.1

11. Hypoxanthine dehydrogenase (HXAND), EC 1.17.1.4
   H2O + Hypoxanthine + NAD+ => H+ + NADH + Xanthine  (cytosol)
   Genes: WP_062419339.1 or WP_082142801.1 or (WP_062418446.1 and WP_062418457.1 and WP_062419338.1)

12. Purine-nucleoside phosphorylase (Xanthosine) (PUNP7), EC 2.4.2.1
   Phosphate + Xanthosine <=> Alpha-D-Ribose 1-phosphate + Xanthine  (cytosol)
   Genes: WP_062417597.1 or WP_062419599.1

13. Purine-nucleoside phosphorylase (Adenosine) (PUNP1), EC 2.4.2.1
   Adenosine + Phosphate <=> Adenine + Alpha-D-Ribose 1-phosphate  (cytosol)
   Genes: WP_062417597.1 or WP_062419599.1

14. Adenine deaminase (ADD), EC 3.5.4.2
   Adenine + H+ + H2O => Hypoxanthine + Ammonium  (cytosol)
   Genes: WP_062419336.1 or WP_062419354.1 or WP_062419592.1 or WP_082142959.1

15. Hypoxanthine phosphoribosyltransferase (Hypoxanthine) (HXPRT), EC 2.4.2.8
   Hypoxanthine + 5-Phospho-alpha-D-ribose 1-diphosphate => IMP + Diphosphate  (cytosol)
   Genes: WP_062416811.1 or WP_062419324.1

16. Purine-nucleoside phosphorylase (Inosine) (PUNP5), EC 2.4.2.15
   Inosine + Phosphate <=> Hypoxanthine + Alpha-D-Ribose 1-phosphate  (cytosol)
   Genes: WP_062417597.1 or WP_062419599.1

17. Purine-nucleoside phosphorylase (Deoxyinosine) (PUNP6), EC 2.4.2.4
   Deoxyinosine + Phosphate <=> 2-Deoxy-D-ribose 1-phosphate + Hypoxanthine  (cytosol)
   Genes: WP_062417597.1 or WP_062419599.1

18. Deoxyuridine phosphorylase (DURIPP), EC 2.4.2.4
   Deoxyuridine + Phosphate <=> 2-Deoxy-D-ribose 1-phosphate + Uracil  (cytosol)
   Genes: WP_062417563.1 or WP_062417597.1

19. Purine-nucleoside phosphorylase (Deoxyadenosine) (PUNP2), EC 2.4.2.1
   Deoxyadenosine + Phosphate <=> 2-Deoxy-D-ribose 1-phosphate + Adenine  (cytosol)
   Genes: WP_062417597.1 or WP_062419599.1

20. Purine-nucleoside phosphorylase (Deoxyguanosine) (PUNP4), EC 2.4.2.4
   Deoxyguanosine + Phosphate <=> 2-Deoxy-D-ribose 1-phosphate + Guanine  (cytosol)
   Genes: WP_062417597.1 or WP_062419599.1

21. Thymidine phosphorylase (TMDPP), EC 2.4.2.4
   Phosphate + Thymidine <=> 2-Deoxy-D-ribose 1-phosphate + Thymine  (cytosol)
   Genes: WP_062417563.1

22. Guanine deaminase (GUAD), EC 3.5.4.3
   Guanine + H+ + H2O => Ammonium + Xanthine  (cytosol)
   Genes: WP_062416798.1

23. Xanthine dehydrogenase (XAND), EC 1.17.1.4
   H2O + NAD+ + Xanthine => H+ + NADH + Urate  (cytosol)
   Genes: WP_062419339.1 or WP_082142801.1 or (WP_062418446.1 and WP_062418457.1 and WP_062419338.1)

24. Xanthine phosphoribosyltransferase (XPPT), EC 2.4.2.8
   5-Phospho-alpha-D-ribose 1-diphosphate + Xanthine => Diphosphate + Xanthosine 5'-phosphate  (cytosol)
   Genes: WP_062419652.1

25. 5'-nucleotidase (XMP) (NTD10), EC 3.1.3.5
   H2O + Xanthosine 5'-phosphate => Phosphate + Xanthosine  (cytosol)
   Genes: WP_062417671.1

26. Xanthosine hydrolase (XTSNH), EC 3.2.2.1
   H2O + Xanthosine => D-Ribose + Xanthine  (cytosol)
   Genes: WP_062416995.1

27. Guanine phosphoribosyltransferase (GUAPRT), EC 2.4.2.8
   Guanine + 5-Phospho-alpha-D-ribose 1-diphosphate => GMP + Diphosphate  (cytosol)
   Genes: WP_062416811.1 or WP_062419324.1 or WP_062419882.1

28. Guanylate kinase (GMP:ATP) (GK1), EC 2.7.4.8
   ATP + GMP <=> ADP + GDP  (cytosol)
   Genes: WP_082142713.1

29. Purine-nucleoside phosphorylase (Guanosine) (PUNP3), EC 2.4.2.15
   Guanosine + Phosphate <=> Guanine + Alpha-D-Ribose 1-phosphate  (cytosol)
   Genes: WP_062417597.1 or WP_062419599.1

30. Pyrimidine-nucleoside phosphorylase (uracil) (PYNP2r), EC 2.4.2.3
   Phosphate + Uridine <=> Alpha-D-Ribose 1-phosphate + Uracil  (cytosol)
   Genes: WP_062416705.1 or WP_062417563.1 or WP_062419601.1

31. Uracil phosphoribosyltransferase (UPPRT), EC 2.4.2.9
   5-Phospho-alpha-D-ribose 1-diphosphate + Uracil => Diphosphate + UMP  (cytosol)
   Genes: WP_062419515.1

32. 5'-nucleotidase (UMP) (NTD2), EC 3.1.3.5
   H2O + UMP => Phosphate + Uridine  (cytosol)
   Genes: WP_062417671.1 or WP_062419413.1 or WP_062419771.1 or WP_082142940.1

33. Uridine kinase  ATPUridine (URIK1), EC 2.7.1.48
   ATP + Uridine => ADP + H+ + UMP  (cytosol)
   Genes: WP_062418085.1 or WP_062418763.1 or WP_062419776.1

34. UMP kinase (UMPK), EC 2.7.4.4
   ATP + UMP <=> ADP + UDP  (cytosol)
   Genes: WP_062417082.1 or WP_062418063.1

35. Uridine kinase (GTP:Uridine) (URIK2), EC 2.7.1.48
   GTP + Uridine => GDP + H+ + UMP  (cytosol)
   Genes: WP_062418085.1 or WP_062418763.1 or WP_062419776.1

36. Adenine phosphoribosyltransferase (ADPT), EC 2.4.2.8
   Adenine + 5-Phospho-alpha-D-ribose 1-diphosphate => AMP + Diphosphate  (cytosol)
   Genes: WP_062419882.1

37. Cytidylate kinase (CMP) (CYTK1), EC 2.7.4.25
   ATP + CMP <=> ADP + CDP  (cytosol)
   Genes: WP_062418063.1

38. Nucleoside-diphosphate kinase (ATP:CDP) (NDPK3), EC 2.7.4.6
   ATP + CDP <=> ADP + CTP  (cytosol)
   Genes: WP_062418521.1

39. Nucleoside-triphosphatase (CTP) (NTP5), EC 3.6.1.5
   CTP + H2O => CDP + H+ + Phosphate  (cytosol)
   Genes: WP_062419640.1 or WP_075071245.1

40. Pyruvate kinase(4) (PYK4), EC 2.7.1.40
   CDP + H+ + Phosphoenolpyruvate => CTP + Pyruvate  (cytosol)
   Genes: WP_062418528.1

41. Nucleoside triphosphate pyrophosphorylase (ctp) (NTPP4), EC 3.6.1.8
   CTP + H2O => CMP + H+ + Diphosphate  (cytosol)
   Genes: WP_062418642.1 or WP_075071325.1 or WP_082142869.1

42. Ribonucleoside-diphosphate reductase (CDP) (RNDR3), EC 1.17.4.1
   CDP + Reduced thioredoxin => DCDP + H2O + Oxidized thioredoxin  (cytosol)
   Genes: WP_062418347.1 or WP_062418851.1

43. Cytidylate kinase (dCMP) (CYTK2), EC 2.7.4.25
   ATP + DCMP <=> ADP + DCDP  (cytosol)
   Genes: WP_062418063.1

44. Nucleoside-diphosphate kinase (ATP:dCDP) (NDPK7), EC 2.7.4.6
   ATP + DCDP <=> ADP + DCTP  (cytosol)
   Genes: WP_062418521.1

45. DCTP deaminase (DCTPD), EC 3.5.4.13
   DCTP + H+ + H2O => DUTP + Ammonium  (cytosol)
   Genes: WP_062418286.1

46. Nucleoside-diphosphate kinase (ATP:dUDP) (NDPK6), EC 2.7.4.6
   ATP + DUDP <=> ADP + DUTP  (cytosol)
   Genes: WP_062418521.1

47. Nucleoside triphosphate pyrophosphorylase (dctp) (NTPP3), EC 3.6.1.65
   DCTP + H2O => DCMP + H+ + Diphosphate  (cytosol)
   Genes: WP_062418642.1 or WP_075071325.1 or WP_082142869.1

48. 5'-nucleotidase (dCMP) (NTD3), EC 3.1.3.89
   DCMP + H2O => Deoxycytidine + Phosphate  (cytosol)
   Genes: WP_062417671.1

49. Deoxycytidine deaminase (DCYTD), EC 3.5.4.5
   Deoxycytidine + H+ + H2O => Deoxyuridine + Ammonium  (cytosol)
   Genes: WP_062419581.1

50. Deoxyuridine kinase (ATP:Deoxyuridine) (DURIK1), EC 2.7.1.21
   ATP + Deoxyuridine => ADP + DUMP + H+  (cytosol)
   Genes: WP_062419325.1

51. 5'-nucleotidase (dUMP) (NTD1), EC 3.1.3.89
   DUMP + H2O => Deoxyuridine + Phosphate  (cytosol)
   Genes: WP_062417671.1 or WP_062419771.1 or WP_082142940.1

52. Thymidylate synthase (TMDS), EC 2.1.1.45
   DUMP + 5,10-Methylenetetrahydrofolate => 7,8-Dihydrofolate + DTMP  (cytosol)
   Genes: WP_062417893.1

53. DTMP kinase (DTMPK), EC 2.7.4.9
   ATP + DTMP <=> ADP + DTDP  (cytosol)
   Genes: WP_062416754.1

54. Nucleoside-diphosphate kinase (ATP:dTDP) (NDPK4), EC 2.7.4.6
   ATP + DTDP <=> ADP + DTTP  (cytosol)
   Genes: WP_062418521.1

55. Nucleoside triphosphate pyrophosphorylase (dttp) (NTPP7), EC 3.6.1.19
   DTTP + H2O => DTMP + H+ + Diphosphate  (cytosol)
   Genes: WP_082142869.1

56. 5'-nucleotidase (dTMP) (NTD5), EC 3.1.3.89
   DTMP + H2O => Phosphate + Thymidine  (cytosol)
   Genes: WP_062417671.1 or WP_062419771.1 or WP_082142940.1

57. Thymidine kinase (ATP:thymidine) (TMDK1), EC 2.7.1.21
   ATP + Thymidine => ADP + DTMP + H+  (cytosol)
   Genes: WP_062419325.1

58. Uridylate kinase (dUMP) (URIDK2r), EC 2.7.4.9
   ATP + DUMP <=> ADP + DUDP  (cytosol)
   Genes: WP_062416754.1 or WP_062417082.1 or WP_062418063.1

59. Diguanylate cyclase (DGUNC)
   2 GTP => 2 Diphosphate + Cyclic diguanosine monophosphate  (cytosol)
   Genes: WP_062416737.1 or WP_062418804.1 or WP_062419140.1 or WP_062419603.1 or WP_062419656.1 or WP_062419739.1 or WP_082142571.1 or WP_082142613.1 or WP_082142674.1 or WP_082142720.1 or WP_082142733.1

60. GTP diphosphohydrolase (GTPH1), EC 3.6.1.5
   GTP + 2 H2O => GMP + 2 H+ + 2 Phosphate  (cytosol)
   Genes: WP_062419658.1

61. GTP amine hydrolysis (spontaneous) (GTPHs)
   GTP + H+ + H2O => Ammonium + XTP  (cytosol)
   Genes: none (spontaneous)

62. Nucleoside triphosphate pyrophosphorylase (xtp) (NTPP11), EC 3.6.1.66
   H2O + XTP => H+ + Diphosphate + Xanthosine 5'-phosphate  (cytosol)
   Genes: WP_062417334.1

63. Linear diguanylate phosphodiesterase (LDGUNPD)
   H2O + 5-Phosphoguanylyl(3->5)guanosine => 2 GMP + H+  (cytosol)

64. Nucleoside-diphosphate kinase (ATP:GDP) (NDPK1), EC 2.7.4.6
   ATP + GDP <=> ADP + GTP  (cytosol)
   Genes: WP_062418521.1

65. Nucleoside-diphosphate kinase (ATP:UDP) (NDPK2), EC 2.7.4.6
   ATP + UDP <=> ADP + UTP  (cytosol)
   Genes: WP_062418521.1

66. Nucleoside triphosphate pyrophosphorylase (utp) (NTPP8), EC 3.6.1.8
   H2O + UTP => H+ + Diphosphate + UMP  (cytosol)
   Genes: WP_082142869.1

67. Nicotinate-nucleotide adenylyltransferase (NNATr), EC 2.7.7.18
   ATP + H+ + Nicotinate D-ribonucleotide <=> Deamino-NAD+ + Diphosphate  (cytosol)
   Genes: WP_082142848.1

68. 5'-nucleotidase (XMP) (NTD10pp), EC 3.1.3.5
   H2O + Xanthosine 5'-phosphate => Phosphate + Xanthosine  (periplasm)
   Genes: WP_075071246.1

69. 5'-nucleotidase (IMP) (NTD11pp), EC 3.1.3.5
   H2O + IMP => Inosine + Phosphate  (periplasm)
   Genes: WP_075071246.1

70. 5'-nucleotidase (UMP) (NTD2pp), EC 3.1.3.5
   H2O + UMP => Phosphate + Uridine  (periplasm)
   Genes: WP_075071246.1

71. 5'-nucleotidase (CMP) (NTD4), EC 3.1.3.91
   CMP + H2O => Cytidine + Phosphate  (cytosol)
   Genes: WP_062417671.1 or WP_062419413.1

72. Cytidine deaminase (CYTD), EC 3.5.4.5
   Cytidine + H+ + H2O => Ammonium + Uridine  (cytosol)
   Genes: WP_062419581.1

73. ATP:cytidine 5'-phosphotransferase (CYTDK1), EC 2.7.1.48
   ATP + Cytidine => ADP + CMP + H+  (cytosol)
   Genes: WP_062418763.1 or WP_062419776.1

74. Cytidine kinase (GTP) (CYTDK2), EC 2.7.1.48
   Cytidine + GTP => CMP + GDP + H+  (cytosol)
   Genes: WP_062418085.1 or WP_062418763.1 or WP_062419776.1

75. 5'-nucleotidase (CMP) (NTD4pp), EC 3.1.3.91
   CMP + H2O => Cytidine + Phosphate  (periplasm)
   Genes: WP_075071246.1

76. 5'-nucleotidase (AMP) (NTD7), EC 3.1.3.5
   AMP + H2O => Adenosine + Phosphate  (cytosol)
   Genes: WP_062417671.1

77. Adenosine deaminase (ADA), EC 3.5.4.4
   Adenosine + H+ + H2O => Inosine + Ammonium  (cytosol)
   Genes: WP_062417432.1

78. Adenosine kinase (ADNK1), EC 2.7.1.74
   Adenosine + ATP => ADP + AMP + H+  (cytosol)
   Genes: WP_062417001.1 or WP_062418864.1 or WP_062418992.1 or WP_062419116.1

79. 5'-nucleotidase (AMP) (NTD7pp), EC 3.1.3.5
   AMP + H2O => Adenosine + Phosphate  (periplasm)
   Genes: WP_075071246.1

80. 5'-nucleotidase (GMP) (NTD9pp), EC 3.1.3.5
   GMP + H2O => Guanosine + Phosphate  (periplasm)
   Genes: WP_075071246.1

81. Nucleoside-triphosphatase (GTP) (NTP3), EC 3.6.5.6
   GTP + H2O => GDP + H+ + Phosphate  (cytosol)
   Genes: WP_062419640.1 or WP_075071245.1

82. Nucleoside triphosphate pyrophosphorylase (gtp) (NTPP2), EC 3.6.1.8
   GTP + H2O => GMP + H+ + Diphosphate  (cytosol)
   Genes: WP_062418642.1 or WP_082142869.1

83. Nucleoside triphosphate pyrophosphorylase (atp) (NTPP6), EC 3.6.1.8
   ATP + H2O => AMP + H+ + Diphosphate  (cytosol)
   Genes: WP_082142869.1

84. Pyruvate kinase(2) (PYK2), EC 2.7.1.40
   H+ + Phosphoenolpyruvate + UDP => Pyruvate + UTP  (cytosol)
   Genes: WP_062418528.1

85. Pyruvate kinase(3) (PYK3), EC 2.7.1.40
   GDP + H+ + Phosphoenolpyruvate => GTP + Pyruvate  (cytosol)
   Genes: WP_062418528.1

86. Ribonucleoside-diphosphate reductase (ADP) (RNDR1), EC 1.17.4.1
   ADP + Reduced thioredoxin => DADP + H2O + Oxidized thioredoxin  (cytosol)
   Genes: WP_062418347.1 or WP_062418851.1

87. Deoxyadenylate kinase (DADK), EC 2.7.4.3
   ATP + DAMP <=> ADP + DADP  (cytosol)
   Genes: WP_062418992.1 or WP_062419323.1

88. Nucleoside-diphosphate kinase (ATP:dADP) (NDPK8), EC 2.7.4.6
   ATP + DADP <=> ADP + DATP  (cytosol)
   Genes: WP_062418521.1

89. DATP amine hydrolysis (spontaneous) (DATPHs)
   DATP + H+ + H2O => DITP + Ammonium  (cytosol)
   Genes: none (spontaneous)

90. Nucleoside-triphosphatase (dITP) (NTP11)
   DITP + H2O => DIDP + H+ + Phosphate  (cytosol)
   Genes: WP_062419668.1

91. Nucleoside triphosphate pyrophosphorylase (ditp) (NTPP10), EC 3.6.1.66
   DITP + H2O => DIMP + H+ + Diphosphate  (cytosol)
   Genes: WP_062417334.1 or WP_082142869.1

92. 5'-nucleotidase (dIMP) (NTD12)
   DIMP + H2O => Deoxyinosine + Phosphate  (cytosol)

93. Nucleoside triphosphate pyrophosphorylase (datp) (NTPP5), EC 3.6.1.19
   DATP + H2O => DAMP + H+ + Diphosphate  (cytosol)
   Genes: WP_082142869.1

94. 5'-nucleotidase (dAMP) (NTD6), EC 3.1.3.89
   DAMP + H2O => Deoxyadenosine + Phosphate  (cytosol)
   Genes: WP_062417671.1

95. Deoxyadenosine deaminase (DADA), EC 3.5.4.4
   Deoxyadenosine + H+ + H2O => Deoxyinosine + Ammonium  (cytosol)
   Genes: WP_062417432.1

96. Ribonucleoside-diphosphate reductase (GDP) (RNDR2), EC 1.17.4.1
   GDP + Reduced thioredoxin => DGDP + H2O + Oxidized thioredoxin  (cytosol)
   Genes: WP_062418347.1 or WP_062418851.1

97. Deoxyguanylate kinase (dGMP:ATP) (DGK1), EC 2.7.4.8
   ATP + DGMP <=> ADP + DGDP  (cytosol)
   Genes: WP_082142713.1

98. Nucleoside-diphosphate kinase (ATP:dGDP) (NDPK5), EC 2.7.4.6
   ATP + DGDP <=> ADP + DGTP  (cytosol)
   Genes: WP_062418521.1

99. Nucleoside triphosphate pyrophosphorylase (dgtp) (NTPP1), EC 3.6.1.19
   DGTP + H2O => DGMP + H+ + Diphosphate  (cytosol)
   Genes: WP_062418642.1 or WP_082142869.1

100. 5'-nucleotidase (dGMP) (NTD8), EC 3.1.3.89
   DGMP + H2O => Deoxyguanosine + Phosphate  (cytosol)
   Genes: WP_062417671.1

101. Nucleoside triphosphate tripolyhydrolase (NTPTP1), EC 3.1.5.1
   DGTP + H2O => Deoxyguanosine + Inorganic triphosphate  (cytosol)
   Genes: WP_062418047.1

102. Ribonucleoside-diphosphate reductase (UDP) (RNDR4), EC 1.17.4.1
   Reduced thioredoxin + UDP => DUDP + H2O + Oxidized thioredoxin  (cytosol)
   Genes: WP_062418347.1 or WP_062418851.1